Protein translocation > mitochondrion > outer mitochondrion membrane SAM insertion system > component Metaxin
Erigeron canadensis, MapMan bin assignment (PLAZA 5.0)

Identifier: 23.2.2.2
Parent bin: Protein translocation > mitochondrion > outer mitochondrion membrane SAM insertion system

Genes assigned to this bin (1):
- ECA232G3088
